Inorganic Ion Transport and Metabolism in Bacillus weihaiensis Alg07
Subsystem of EMBL GEMs Bacillus weihaiensis Alg07, a genome-scale metabolic model of Bacillus weihaiensis Alg07. It holds 27 reactions and 15 genes.
The model file names no subsystems; reactions are grouped by the subsystem or pathway that their identifiers have in BiGG, VMH, KEGG or MetaCyc, so a group may be only a fragment of its pathway.

1. Calcium / sodium antiporter (1:1) (CAt6pp)
   Calcium [cytosol] + Sodium [periplasm] <-> Sodium [cytosol] + Calcium [periplasm]
   Genes: WP_072580979.1

2. Chloride transport out via proton antiport (2:1) (periplasm) (CLt3_2pp)
   H+ [cytosol] + 2 Chloride [periplasm] -> 2 Chloride [cytosol] + H+ [periplasm]

3. Cuprous Oxidase (Cu+1) (CU1Opp), EC 1.16.3
   4 Cu+ + 4 H+ + O2 -> 4 Cu2+ + 2 H2O  (periplasm)
   Genes: WP_083584413.1

4. Copper transport in via permease (no H+) (CU2tpp)
   Cu2+ [periplasm] -> Cu2+ [cytosol]
   Genes: WP_072579882.1

5. Copper (Cu+2) ABC transporter (periplasm) (CU2abcpp), EC 3.6.3.4
   ATP [cytosol] + Cu2+ [cytosol] + H2O [cytosol] -> ADP [cytosol] + H+ [cytosol] + Phosphate [cytosol] + Cu2+ [periplasm]
   Genes: WP_072579594.1

6. FMNH2-dependent monooxygenase (butanesulfonate) (FDMO4), EC 1.14.14.5
   Butanesulfonate + Reduced FMN + O2 -> Butanal + FMN + H+ + H2O + Sulfite  (cytosol)

7. Iron (II) transport via ABC system (periplasm) (FE2abcpp)
   ATP [cytosol] + H2O [cytosol] + Fe2+ [periplasm] -> ADP [cytosol] + Fe2+ [cytosol] + H+ [cytosol] + Phosphate [cytosol]
   Genes: WP_072578472.1 or WP_072579034.1 or WP_072579946.1

8. Iron (+2) transport in via permease (no H+) (FE2tpp)
   Fe2+ [periplasm] -> Fe2+ [cytosol]
   Genes: WP_072579882.1

9. Ferroxidase (FEROpp), EC 1.16.3.1
   4 Fe2+ + 4 H+ + O2 -> 4 Fe3+ + 2 H2O  (periplasm)
   Genes: WP_083584413.1

10. Mercury (Hg+2) ABC transporter (periplasm) (HG2abcpp)
   ATP [cytosol] + H2O [cytosol] + Hg2+ [cytosol] -> ADP [cytosol] + H+ [cytosol] + Phosphate [cytosol] + Hg2+ [periplasm]
   Genes: WP_072579594.1

11. Potassium transport out via proton antiport (periplasm) (Kt3pp)
   Potassium [cytosol] + H+ [periplasm] -> H+ [cytosol] + Potassium [periplasm]
   Genes: WP_072579824.1

12. Magnesium (Mg+2) ABC transporter (ubtake, periplasm) (MG2uabcpp), EC 3.6.3.2
   ATP [cytosol] + H2O [cytosol] + Magnesium [periplasm] -> ADP [cytosol] + H+ [cytosol] + Magnesium [cytosol] + Phosphate [cytosol]
   Genes: WP_099092824.1

13. Manganese transport in via permease (no H+) (MN2tpp)
   Mn2+ [periplasm] -> Mn2+ [cytosol]
   Genes: WP_072579882.1

14. Molybdate transport via ABC system (periplasm) (MOBDabcpp), EC 3.6.3.29
   ATP [cytosol] + H2O [cytosol] + Molybdate [periplasm] -> ADP [cytosol] + H+ [cytosol] + Molybdate [cytosol] + Phosphate [cytosol]

15. Sodium transport out via proton antiport (cytoplasm to periplasm) (NAt3pp)
   Sodium [cytosol] + H+ [periplasm] -> H+ [cytosol] + Sodium [periplasm]
   Genes: WP_072579824.1

16. Ammonia reversible transport (periplasm) (NH4tpp)
   Ammonium [periplasm] <-> Ammonium [cytosol]
   Genes: none (spontaneous)

17. Nitrate transport in via nitrite antiport (periplasm) (NO3t7pp)
   Nitrite [cytosol] + Nitrate [periplasm] -> Nitrate [cytosol] + Nitrite [periplasm]

18. O2 transport via diffusion (periplasm) (O2tpp)
   O2 [periplasm] <-> O2 [cytosol]
   Genes: none (spontaneous)

19. Sulfate transport in via proton symport (periplasm to cytoplasm) (SO4t2pp)
   H+ [periplasm] + Sulfate [periplasm] -> H+ [cytosol] + Sulfate [cytosol]

20. Cadmium (Cd+2) ABC transporter (periplasm) (CD2abcpp), EC 3.6.3.46
   ATP [cytosol] + Cadmium [cytosol] + H2O [cytosol] -> ADP [cytosol] + H+ [cytosol] + Phosphate [cytosol] + Cadmium [periplasm]
   Genes: WP_072579594.1

21. Cadmium (+2) transport in via permease (no H+) (CD2tpp)
   Cadmium [periplasm] -> Cadmium [cytosol]
   Genes: WP_072579882.1

22. Cobalt (Co+2) ABC transporter (periplasm) (COBALT2abcpp)
   ATP [cytosol] + Co2+ [cytosol] + H2O [cytosol] -> ADP [cytosol] + H+ [cytosol] + Phosphate [cytosol] + Co2+ [periplasm]
   Genes: WP_072579594.1

23. Cobalt transport in via permease (no H+) (COBALT2tpp)
   Co2+ [periplasm] -> Co2+ [cytosol]
   Genes: WP_072579882.1

24. Nickle (Ni+2) ABC transporter (periplasm) (NI2abcpp), EC 3.6.3.24
   ATP [cytosol] + H2O [cytosol] + Nickel [cytosol] -> ADP [cytosol] + H+ [cytosol] + Phosphate [cytosol] + Nickel [periplasm]
   Genes: WP_072579594.1

25. Nickel transport via ABC system (uptake, periplasm) (NI2uabcpp), EC 3.6.3.24
   ATP [cytosol] + H2O [cytosol] + Nickel [periplasm] -> ADP [cytosol] + H+ [cytosol] + Nickel [cytosol] + Phosphate [cytosol]
   Genes: WP_072580620.1 and WP_072580621.1 and WP_072580622.1 and WP_072581695.1 and WP_072581909.1

26. Zinc (Zn+2) ABC transporter, efflux (periplasm) (ZN2abcpp), EC 3.6.3.5
   ATP [cytosol] + H2O [cytosol] + Zinc [cytosol] -> ADP [cytosol] + H+ [cytosol] + Phosphate [cytosol] + Zinc [periplasm]
   Genes: WP_072579594.1 or WP_072579657.1

27. Zinc transport in via permease (no H+) (ZN2tpp)
   Zinc [periplasm] -> Zinc [cytosol]
   Genes: WP_072579882.1

Genes: WP_072580979.1, WP_072579594.1, WP_072579882.1, WP_083584413.1, WP_072578472.1, WP_072579034.1, WP_072579946.1, WP_072579824.1, WP_099092824.1, WP_072580620.1, WP_072580621.1, WP_072580622.1, WP_072581695.1, WP_072581909.1, WP_072579657.1